AMP biosynthesis via salvage pathway in Asaccharospora irregularis DSM 2635

Class: Purine metabolism. Proteins placed by automatic annotation (unreviewed entries).

Sub-pathway: AMP from ADP
Step 1 of 1: adenylate kinase (EC 2.7.4.3). Genes: adk (SAMN04488530_13224, A0A1M5RP26)
  AMP + ATP = 2 ADP [RHEA:12973]

Sub-pathway: AMP from adenine
Step 1 of 1: adenine phosphoribosyltransferase (EC 2.4.2.7). Genes: apt (SAMN04488530_10125, A0A1M5J7M9)
  AMP + diphosphate = 5-phospho-alpha-D-ribose 1-diphosphate + adenine [RHEA:16609]
